Organism: Desulfosudis oleivorans Hxd3, genome GCF_000018405.1 (Thermodesulfobacteriota); 8 of 24 orthologous groups of one pathway present.

- CysG, Uroporphyrinogen-III C-methyltransferase (COG0007; EC 2.1.1.107): DOLE_RS15765 (WP_153304462.1, 508 aa)
- CobB, Cobyrinic acid a,c-diamide synthase (COG1797; EC 6.3.5.9;EC6.3.5.11): DOLE_RS13715 (WP_012176086.1, 467 aa)
- BtuR, ATP:corrinoid adenosyltransferase (COG2109; EC 2.5.1.17): DOLE_RS06295 (WP_012174651.1, 171 aa)
- CobQ, Cobyric acid synthase (COG1492; EC 6.3.5.10): DOLE_RS08910 (WP_012175154.1, 498 aa)
- CbiB, Cobalamin biosynthesis protein CobD/CbiB (COG1270; EC 6.3.1.10): DOLE_RS06320 (WP_052294337.1, 316 aa)
- CobU, Adenosyl cobinamide kinase/adenosyl cobinamide phosphate guanylyltransferase (COG2087; EC 2.7.7.62;EC 2.7.1.156): DOLE_RS06300 (WP_012174652.1, 179 aa)
- CobS, Cobalamin synthase CobS (adenosylcobinamide-GDP ribazoletransferase) (COG0368; EC 2.7.8.26): DOLE_RS06305 (WP_012174653.1, 240 aa)
- CobT, NaMN:DMB phosphoribosyltransferase (COG2038; EC 2.4.2.21): DOLE_RS10620 (WP_012175481.1, 376 aa)
Not found in this genome: CobF (COG2243), CobJ (COG1010), CobM (COG2875), CobK (COG2099), CobL (COG2241), CobL (COG2242), CobH (COG2082), CobN (COG1429), CobT2 (COG4547), PduO (COG2096), CobY (COG2266), CbiK (COG4822), SirB (COG2138), CbiG (COG2073), CbiD (COG1903), CbiZ (COG1865)

Pathway or system: Cobalamine/B12 biosynthesis.
